MapMan bin: Vesicle trafficking > post-Golgi trafficking > vacuolar protein sorting > regulatory factor (COV1)
Species: Setaria viridis
Database: MapMan bin assignment (PLAZA 5.0)
Identifier: 22.3.3.3
Parent bin: Vesicle trafficking > post-Golgi trafficking > vacuolar protein sorting

Genes assigned to this bin (5):
LOC117848220, LOC117848882, LOC117849805, LOC117856043, LOC117866186
